Organism: Actinoplanes friuliensis DSM 7358. Proteins placed by automatic annotation (unreviewed entries).

Sub-pathway: FAD from FMN
Step 1 of 1: FAD synthase (EC 2.7.7.2); riboflavin kinase (EC 2.7.1.26). Genes: AFR_35920 (U5WBR2)
  FMN + ATP + H(+) = FAD + diphosphate [RHEA:17237]
  riboflavin + ATP = FMN + ADP + H(+) [RHEA:14357]

Pathway: FAD biosynthesis (cofactor biosynthesis) in Actinoplanes friuliensis DSM 7358.
